L-arginine biosynthesis in Amycolatopsis vastitatis

Class: Amino-acid biosynthesis. Proteins placed by automatic annotation (unreviewed entries).

Sub-pathway: N(2)-acetyl-L-ornithine from L-glutamate
Step 1 of 4: amino-acid N-acetyltransferase (EC 2.3.1.1); glutamate N-acetyltransferase (EC 2.3.1.35). Genes: argJ (CF165_35385, A0A229SSH3)
  L-glutamate + acetyl-CoA = N-acetyl-L-glutamate + CoA + H(+) [RHEA:24292]
  N(2)-acetyl-L-ornithine + L-glutamate = N-acetyl-L-glutamate + L-ornithine [RHEA:15349]
Step 2 of 4: acetylglutamate kinase (EC 2.7.2.8). Genes: argB (CF165_35380, A0A229STT6)
  N-acetyl-L-glutamate + ATP = N-acetyl-L-glutamyl 5-phosphate + ADP [RHEA:14629]
Step 3 of 4: N-acetyl-gamma-glutamyl-phosphate reductase (EC 1.2.1.38). Genes: argC (CF165_35390, A0A229SSY5)
  N-acetyl-L-glutamate 5-semialdehyde + phosphate + NADP(+) = N-acetyl-L-glutamyl 5-phosphate + NADPH + H(+) [RHEA:21588]
Step 4 of 4: acetylornithine transaminase (EC 2.6.1.11). Genes: argD (CF165_35375, A0A229ST87)
  N(2)-acetyl-L-ornithine + 2-oxoglutarate = N-acetyl-L-glutamate 5-semialdehyde + L-glutamate [RHEA:18049]

Sub-pathway: carbamoyl phosphate from bicarbonate
Step 1 of 1: carbamoyl-phosphate synthase (glutamine-hydrolyzing) (EC 6.3.5.5). Genes: carA (CF165_34430, A0A229STK4)
  hydrogencarbonate + L-glutamine + 2 ATP + H2O = carbamoyl phosphate + L-glutamate + 2 ADP + phosphate + 2 H(+) [RHEA:18633]
  L-glutamine + H2O = L-glutamate + NH4(+) [RHEA:15889]
Step 1 of 1: carbamoyl-phosphate synthase (glutamine-hydrolyzing) (EC 6.3.5.5); carbamoyl-phosphate synthase (ammonia) (EC 6.3.4.16). Genes: carB (CF165_34425, A0A229SUW1)
  hydrogencarbonate + L-glutamine + 2 ATP + H2O = carbamoyl phosphate + L-glutamate + 2 ADP + phosphate + 2 H(+) [RHEA:18633]
  hydrogencarbonate + NH4(+) + 2 ATP = carbamoyl phosphate + 2 ADP + phosphate + 2 H(+) [RHEA:18029]

Sub-pathway: L-arginine from L-ornithine and carbamoyl phosphate
Step 2 of 3: argininosuccinate synthase (EC 6.3.4.5). Genes: argG (CF165_10910, A0A229TE25)
  L-citrulline + L-aspartate + ATP = 2-(N(omega)-L-arginino)succinate + AMP + diphosphate + H(+) [RHEA:10932]
Step 3 of 3: argininosuccinate lyase (EC 4.3.2.1). Genes: argH (CF165_35360, A0A229STH7)
  2-(N(omega)-L-arginino)succinate = fumarate + L-arginine [RHEA:24020]

Not placed at a step:
Other members. Genes: argR (CF165_35365, A0A229STP8)
